Organism: Musa acuminata
Source: MapMan bin assignment (PLAZA 5.0)

Genes assigned to this bin (3):
- Ma01_g06180
- Ma11_g18750
- Ma02_g08580

MapMan bin: Protein biosynthesis > translation elongation > eEF1 aminoacyl-tRNA binding factor activity > eEF1B eEF1A-GDP-recycling complex > component eEF1B-beta/-delta
Identifier: 17.5.1.2.1
Parent bin: Protein biosynthesis > translation elongation > eEF1 aminoacyl-tRNA binding factor activity > eEF1B eEF1A-GDP-recycling complex
